Valine, leucine and isoleucine biosynthesis - Roseovarius pelagicus
KEGG pathway rpel00290
Organism: Roseovarius pelagicus (Prokaryotes > Bacteria > Alphaproteobacteria > Roseovarius)
Genes are placed on KEGG's reference pathway by orthology. The organism may not use every step.
Class: Metabolism > Amino acid metabolism

Valine/isoleucine biosynthesis, pyruvate => valine / 2-oxobutanoate => isoleucine (module M00019, complete in this genome)
Step 1: Pyruvate => (S)-2-Acetolactate. (S)-2-Acetolactate + CO2 <=> 2 Pyruvate (R00226, EC 2.2.1.6). Catalysed by acetolactate synthase I/II/III large subunit: N7U68_01200, N7U68_02790; acetolactate synthase I/III small subunit: ilvN (N7U68_01195).
Step 2: (S)-2-Acetolactate <=> 3-Hydroxy-3-methyl-2-oxobutanoic acid (R05071, EC 1.1.1.86). Catalysed by ketol-acid reductoisomerase: ilvC (N7U68_14625).
Step 3: 3-Hydroxy-3-methyl-2-oxobutanoic acid <=> (R)-2,3-Dihydroxy-3-methylbutanoate. (R)-2,3-Dihydroxy-3-methylbutanoate + NADP+ <=> 3-Hydroxy-3-methyl-2-oxobutanoic acid + NADPH + H+ (R04440, EC 1.1.1.86). Catalysed by ketol-acid reductoisomerase: ilvC.
- Alternative to steps 2-3: (S)-2-Acetolactate => (R)-2,3-Dihydroxy-3-methylbutanoate. (R)-2,3-Dihydroxy-3-methylbutanoate + NADP+ <=> (S)-2-Acetolactate + NADPH + H+ (R04439, EC 1.1.1.86). Catalysed by ketol-acid reductoisomerase: ilvC.
Step 4: (R)-2,3-Dihydroxy-3-methylbutanoate => 3-Methyl-2-oxobutanoic acid. (R)-2,3-Dihydroxy-3-methylbutanoate <=> 3-Methyl-2-oxobutanoic acid + H2O (R04441, EC 4.2.1.9). Catalysed by dihydroxy-acid dehydratase: ilvD (N7U68_09425).
Step 5: 3-Methyl-2-oxobutanoic acid => L-Valine. L-Valine + 2-Oxoglutarate <=> 3-Methyl-2-oxobutanoic acid + L-Glutamate (R01214, EC 2.6.1.42). Catalysed by branched-chain amino acid aminotransferase: N7U68_06725, N7U68_09885, N7U68_11035.
Step 6: New starting compound: 2-Oxobutanoate => (S)-2-Aceto-2-hydroxybutanoate. Pyruvate + 2-Oxobutanoate <=> (S)-2-Aceto-2-hydroxybutanoate + CO2 (R08648, EC 2.2.1.6). Catalysed by acetolactate synthase I/II/III large subunit: N7U68_01200, N7U68_02790; acetolactate synthase I/III small subunit: ilvN.
Step 7: (S)-2-Aceto-2-hydroxybutanoate <=> (R)-3-Hydroxy-3-methyl-2-oxopentanoate (R05069, EC 1.1.1.86). Catalysed by ketol-acid reductoisomerase: ilvC.
Step 8: (R)-3-Hydroxy-3-methyl-2-oxopentanoate <=> (R)-2,3-Dihydroxy-3-methylpentanoate. (R)-2,3-Dihydroxy-3-methylpentanoate + NADP+ <=> (R)-3-Hydroxy-3-methyl-2-oxopentanoate + NADPH + H+ (R05068, EC 1.1.1.86). Catalysed by ketol-acid reductoisomerase: ilvC.
Step 9: (R)-2,3-Dihydroxy-3-methylpentanoate => (S)-3-Methyl-2-oxopentanoic acid. (R)-2,3-Dihydroxy-3-methylpentanoate <=> (S)-3-Methyl-2-oxopentanoic acid + H2O (R05070, EC 4.2.1.9). Catalysed by dihydroxy-acid dehydratase: ilvD.
Step 10: (S)-3-Methyl-2-oxopentanoic acid => L-Isoleucine. L-Isoleucine + 2-Oxoglutarate <=> (S)-3-Methyl-2-oxopentanoic acid + L-Glutamate (R02199, EC 2.6.1.42). Catalysed by branched-chain amino acid aminotransferase: N7U68_06725, N7U68_09885, N7U68_11035.

Leucine biosynthesis, 2-oxoisovalerate => 2-oxoisocaproate (module M00432, complete in this genome)
Step 1: 3-Methyl-2-oxobutanoic acid + Acetyl-CoA => alpha-Isopropylmalate. alpha-Isopropylmalate + CoA <=> Acetyl-CoA + 3-Methyl-2-oxobutanoic acid + H2O (R01213, EC 2.3.3.13). Catalysed by 2-isopropylmalate synthase: cimA (N7U68_13405), N7U68_15570.
Step 2: alpha-Isopropylmalate <=> (2R,3S)-3-Isopropylmalate. alpha-Isopropylmalate <=> 2-Isopropylmaleate + H2O (R03968, EC 4.2.1.33). Catalysed by 3-isopropylmalate/(R)-2-methylmalate dehydratase large subunit: N7U68_08190, leuC (N7U68_13605), N7U68_19160; 3-isopropylmalate/(R)-2-methylmalate dehydratase small subunit: N7U68_08185, leuD (N7U68_13600). Then: (2R,3S)-3-Isopropylmalate <=> 2-Isopropylmaleate + H2O (R04001, EC 4.2.1.33). Catalysed by 3-isopropylmalate/(R)-2-methylmalate dehydratase large subunit: N7U68_08190, leuC, N7U68_19160; 3-isopropylmalate/(R)-2-methylmalate dehydratase small subunit: N7U68_08185, leuD.
Step 3: (2R,3S)-3-Isopropylmalate => 4-Methyl-2-oxopentanoate. (2R,3S)-3-Isopropylmalate + NAD+ <=> (2S)-2-Isopropyl-3-oxosuccinate + NADH + H+ (R04426, EC 1.1.1.85). Catalysed by 3-isopropylmalate dehydrogenase: leuB (N7U68_10140). Then: 4-Methyl-2-oxopentanoate + CO2 <=> (2S)-2-Isopropyl-3-oxosuccinate (R01652). Non-enzymatic.

Isoleucine biosynthesis, pyruvate => 2-oxobutanoate (module M00535, partly present)
Step 1: Pyruvate => (R)-2-Methylmalate. Reaction R07399. No gene is listed for this step.
Step 2: (R)-2-Methylmalate => 2-Methylmaleate. (R)-2-Methylmalate <=> 2-Methylmaleate + H2O (R03896, EC 4.2.1.35). Catalysed by 3-isopropylmalate/(R)-2-methylmalate dehydratase large subunit: N7U68_08190, leuC, N7U68_19160; 3-isopropylmalate/(R)-2-methylmalate dehydratase small subunit: N7U68_08185, leuD.
Step 3: 2-Methylmaleate => D-erythro-3-Methylmalate. 2-Methylmaleate + H2O <=> D-erythro-3-Methylmalate (R03898, EC 4.2.1.35). Catalysed by 3-isopropylmalate/(R)-2-methylmalate dehydratase large subunit: N7U68_08190, leuC, N7U68_19160; 3-isopropylmalate/(R)-2-methylmalate dehydratase small subunit: N7U68_08185, leuD.
Step 4: D-erythro-3-Methylmalate => 2-Oxobutanoate. 2-Oxobutanoate + CO2 + NADH + H+ <=> D-erythro-3-Methylmalate + NAD+ (R00994, EC 1.1.1.85). Catalysed by 3-isopropylmalate dehydrogenase: leuB.

Further reactions
- L-Threonine => 2-Oxobutanoate. L-Threonine <=> 2-Oxobutanoate + Ammonia (R00996, EC 4.3.1.19). Catalysed by threonine dehydratase: eutB (N7U68_11080), ilvA (N7U68_12280), N7U68_19595.
- 3-Methyl-2-oxobutanoic acid => L-Valine. L-Valine + H2O + NAD+ <=> 3-Methyl-2-oxobutanoic acid + Ammonia + NADH + H+ (R01434, EC 1.4.1.9). Catalysed by leucine dehydrogenase: N7U68_15990.
- (S)-3-Methyl-2-oxopentanoic acid => L-Isoleucine. L-Isoleucine + NAD+ + H2O <=> (S)-3-Methyl-2-oxopentanoic acid + Ammonia + NADH + H+ (R02196, EC 1.4.1.9). Catalysed by leucine dehydrogenase: N7U68_15990.
- L-Leucine <=> 4-Methyl-2-oxopentanoate. L-Leucine + H2O + NAD+ <=> 4-Methyl-2-oxopentanoate + Ammonia + NADH + H+ (R01088, EC 1.4.1.9). Catalysed by leucine dehydrogenase: N7U68_15990.
- L-Leucine <=> 4-Methyl-2-oxopentanoate. L-Leucine + 2-Oxoglutarate <=> 4-Methyl-2-oxopentanoate + L-Glutamate (R01090, EC 2.6.1.42). Catalysed by branched-chain amino acid aminotransferase: N7U68_06725, N7U68_09885, N7U68_11035.

Modules complete in this genome
- Valine/isoleucine biosynthesis, pyruvate => valine / 2-oxobutanoate => isoleucine (M00019)
- Isoleucine biosynthesis, threonine => 2-oxobutanoate => isoleucine (M00570)
- Leucine biosynthesis, 2-oxoisovalerate => 2-oxoisocaproate (M00432)
